Photosynthesis > photophosphorylation > chlororespiration > NADH dehydrogenase-like (NDH) complex > lumen subcomplex L
Citrus clementina, MapMan bin assignment (PLAZA 5.0)

Identifier: 1.1.8.1.4
Parent bin: Photosynthesis > photophosphorylation > chlororespiration > NADH dehydrogenase-like (NDH) complex
Child terms with annotated genes: Photosynthesis > photophosphorylation > chlororespiration > NADH dehydrogenase-like (NDH) complex > lumen subcomplex L > component PnsL1 (1); Photosynthesis > photophosphorylation > chlororespiration > NADH dehydrogenase-like (NDH) complex > lumen subcomplex L > component PnsL2/PQL1 (1); Photosynthesis > photophosphorylation > chlororespiration > NADH dehydrogenase-like (NDH) complex > lumen subcomplex L > component PnsL3/PQL2 (1); Photosynthesis > photophosphorylation > chlororespiration > NADH dehydrogenase-like (NDH) complex > lumen subcomplex L > component PnsL4 (1); Photosynthesis > photophosphorylation > chlororespiration > NADH dehydrogenase-like (NDH) complex > lumen subcomplex L > component PnsL5 (1)

Photosynthesis > photophosphorylation > chlororespiration > NADH dehydrogenase-like (NDH) complex > lumen subcomplex L > component PnsL1 (1):
LOC18045520

Photosynthesis > photophosphorylation > chlororespiration > NADH dehydrogenase-like (NDH) complex > lumen subcomplex L > component PnsL2/PQL1 (1):
- LOC18043967 (photosynthetic NDH subunit of lumenal location 2, chloroplastic)

Photosynthesis > photophosphorylation > chlororespiration > NADH dehydrogenase-like (NDH) complex > lumen subcomplex L > component PnsL3/PQL2 (1):
LOC18054593

Photosynthesis > photophosphorylation > chlororespiration > NADH dehydrogenase-like (NDH) complex > lumen subcomplex L > component PnsL4 (1):
- LOC18037679 (photosynthetic NDH subunit of lumenal location 4, chloroplastic)

Photosynthesis > photophosphorylation > chlororespiration > NADH dehydrogenase-like (NDH) complex > lumen subcomplex L > component PnsL5 (1):
- LOC18044826 (photosynthetic NDH subunit of lumenal location 5, chloroplastic)
